Organism: Mycobacterium bohemicum. Proteins placed by automatic annotation (unreviewed entries).

Member: phosphatidylglycerol--prolipoprotein diacylglyceryl transferase (EC 2.5.1.145). Genes: lgt (AWB93_01675, A0A1X1RE28)
  L-cysteinyl-[prolipoprotein] + a 1,2-diacyl-sn-glycero-3-phospho-(1'-sn-glycerol) = an S-1,2-diacyl-sn-glyceryl-L-cysteinyl-[prolipoprotein] + sn-glycerol 1-phosphate + H(+) [RHEA:56712]

Pathway: lipoprotein biosynthesis (diacylglyceryl transfer) (protein modification) in Mycobacterium bohemicum.
